# SPL12 targets

Organism: Arabis alpina
Source: PlantRegMap
Method: promoter motif matches that lie in conserved elements or pass the FunTFBS conservation filter

Targets with a motif in a conserved element (26):
AALP_AA6G221100, AALP_AA2G158800, AALP_AA3G160100, AALP_AA2G157200, AALP_AA4G089500, AALP_AA5G269500, AALP_AAs66610U000300, AALP_AA8G291400, AALP_AA6G064800, AALP_AA4G020900, AALP_AA3G257500, AALP_AA8G082900, AALP_AA6G310500, AALP_AA2G116300, AALP_AA6G191500, AALP_AA1G058800, AALP_AA1G110100, AALP_AA6G073100, AALP_AA4G124300, AALP_AA7G010000, AALP_AA3G364300, AALP_AA2G158700, AALP_AA5G032700, AALP_AA3G376600, AALP_AA2G227900,
AALP_AAs45060U000200

Transcription factor gene: AALP_AA5G254900
